EMBL GEMs Allochromatium warmingii DSM 173: Folate Metabolism
Organism: Allochromatium warmingii DSM 173
10 reactions and 7 genes.
The model file names no subsystems; reactions are grouped by the subsystem or pathway that their identifiers have in BiGG, VMH, KEGG or MetaCyc, so a group may be only a fragment of its pathway.

1. Glycolaldehyde dehydrogenase (GCALDD), EC 1.2.1.21
   Glycolaldehyde + H2O + NAD+ => Glycolate + 2 H+ + NADH  (cytosol)

2. 2-amino-4-hydroxy-6-hydroxymethyldihydropteridine diphosphokinase (HPPK)
   ATP + 2 Amino 4 hydroxy 6 hydroxymethyl 7 8 dihydropteridine => AMP + H+ + 2 Amino 4 hydroxy 6 hydroxymethyl 7 8 dihydropteridine diphosphate  (cytosol)
   Genes: WP_091333607.1

3. Dihydropteroate synthase (FOLD3), EC 2.5.1.15
   4-Aminobenzoate + 2 Amino 4 hydroxy 6 hydroxymethyl 7 8 dihydropteridine diphosphate => Dihydropteroate + Diphosphate  (cytosol)
   Genes: WP_091334475.1

4. Methylenetetrahydrofolate dehydrogenase (NADP) (MTHFD), EC 1.5.1.5
   5,10-Methylenetetrahydrofolate + NADP+ <=> 5,10-Methenyltetrahydrofolate + NADPH  (cytosol)
   Genes: WP_091334708.1

5. Methenyltetrahydrofolate cyclohydrolase (MTHFC), EC 3.5.4.9
   H2O + 5,10-Methenyltetrahydrofolate <=> 10-Formyltetrahydrofolate + H+  (cytosol)
   Genes: WP_091334708.1

6. Tetrahydrofolate aminomethyltransferase (THFAT), EC 2.1.2.10
   H2O + 5,10-Methenyltetrahydrofolate => 5-Formyltetrahydrofolate + H+  (cytosol)
   Genes: WP_091331313.1

7. Aminomethyltransferase (FOMETRi), EC 2.1.2.10
   5-Formyltetrahydrofolate + H+ => H2O + 5,10-Methenyltetrahydrofolate  (cytosol)
   Genes: WP_091333932.1

8. 5 10 methylenetetrahydrofolatereductase  NADPH (MTHFR3), EC 1.5.1.20
   2 H+ + 5,10-Methylenetetrahydrofolate + NADPH => 5-Methyltetrahydrofolate + NADP+  (cytosol)
   Genes: WP_091331547.1

9. Dihydrofolate reductase (DHFOR2)
   7,8-Dihydrofolate + NADP+ <=> NADPH + Folate  (cytosol)
   Genes: WP_091332975.1

10. Folate reductase (FOLR2), EC 1.5.1.3
   NADPH + Folate => 7,8-Dihydrofolate + NADP+  (cytosol)

Genes: WP_091332975.1, WP_091334475.1, WP_091333932.1, WP_091333607.1, WP_091334708.1, WP_091331547.1, WP_091331313.1